A KEGG organism pathway
Organism: Candidatus Nitrosotenuis cloacae (Prokaryotes > Archaea > Nitrososphaerota > Nitrosotenuis)
Projected from a reference pathway through KEGG orthologs, so not all of it need apply to this organism.

## Reaction sequence 1 (genes listed for only part of it)
Step 1: 3-Methyl-2-oxobutanoic acid => 2-Dehydropantoate. 5,10-Methylenetetrahydrofolate + 3-Methyl-2-oxobutanoic acid + H2O <=> Tetrahydrofolate + 2-Dehydropantoate (R01226, EC 2.1.2.11). Catalysed by 3-methyl-2-oxobutanoate hydroxymethyltransferase: SU86_005790.
Step 2: 2-Dehydropantoate <=> (R)-Pantoate. Reaction R02472. No gene is listed for this step.
Step 3: (R)-Pantoate => (R)-4-Phosphopantoate. ATP + (R)-Pantoate <=> ADP + (R)-4-Phosphopantoate (R09378, EC 2.7.1.169). Catalysed by pantoate kinase: SU86_005780.
Step 4: (R)-4-Phosphopantoate => D-4'-Phosphopantothenate. ATP + (R)-4-Phosphopantoate + beta-Alanine <=> AMP + Diphosphate + D-4'-Phosphopantothenate (R09379, EC 6.3.2.36). Catalysed by 4-phosphopantoate---beta-alanine ligase: SU86_005785.
Step 5: D-4'-Phosphopantothenate => (R)-4'-Phosphopantothenoyl-L-cysteine. CTP + D-4'-Phosphopantothenate + L-Cysteine <=> CMP + Diphosphate + (R)-4'-Phosphopantothenoyl-L-cysteine (R04231, EC 6.3.2.5). Catalysed by phosphopantothenoylcysteine decarboxylase / phosphopantothenate---cysteine ligase: SU86_005795.
Step 6: (R)-4'-Phosphopantothenoyl-L-cysteine => Pantetheine 4'-phosphate. (R)-4'-Phosphopantothenoyl-L-cysteine <=> Pantetheine 4'-phosphate + CO2 (R03269, EC 4.1.1.36). Catalysed by phosphopantothenoylcysteine decarboxylase / phosphopantothenate---cysteine ligase: SU86_005795.
Step 7: Pantetheine 4'-phosphate <=> Dephospho-CoA. ATP + Pantetheine 4'-phosphate <=> Diphosphate + Dephospho-CoA (R03035, EC 2.7.7.3). Catalysed by pantetheine-phosphate adenylyltransferase: SU86_008380.
Step 8: Dephospho-CoA => CoA. GTP + Dephospho-CoA <=> GDP + CoA (R12608, EC 2.7.1.237). Catalysed by GTP-dependent dephospho-CoA kinase: SU86_000050.

## Further reactions
  L-Valine <=> 3-Methyl-2-oxobutanoic acid. L-Valine + 2-Oxoglutarate <=> 3-Methyl-2-oxobutanoic acid + L-Glutamate (R01214, EC 2.6.1.42). Catalysed by branched-chain amino acid aminotransferase: SU86_007455, SU86_007905.
  CoA + Apo-[acyl-carrier protein] => Acyl-carrier protein + Adenosine 3',5'-bisphosphate. CoA + Apo-[acyl-carrier protein] <=> Adenosine 3',5'-bisphosphate + Acyl-carrier protein (R01625, EC 2.7.8.7). Catalysed by holo-[acyl-carrier protein] synthase: SU86_006955.
  Pyruvate => (S)-2-Acetolactate. (S)-2-Acetolactate + CO2 <=> 2 Pyruvate (R00226, EC 2.2.1.6). Catalysed by acetolactate synthase I/II/III large subunit: SU86_000835; acetolactate synthase I/III small subunit: SU86_000840.
  (S)-2-Acetolactate => (R)-2,3-Dihydroxy-3-methylbutanoate. (R)-2,3-Dihydroxy-3-methylbutanoate + NADP+ <=> (S)-2-Acetolactate + NADPH + H+ (R04439, EC 1.1.1.86). Catalysed by ketol-acid reductoisomerase: SU86_001265.
  (R)-2,3-Dihydroxy-3-methylbutanoate => 3-Methyl-2-oxobutanoic acid. (R)-2,3-Dihydroxy-3-methylbutanoate <=> 3-Methyl-2-oxobutanoic acid + H2O (R04441, EC 4.2.1.9). Catalysed by dihydroxy-acid dehydratase: SU86_001605.
  5,6-Dihydrouracil => 3-Ureidopropionate. 5,6-Dihydrouracil + H2O <=> 3-Ureidopropionate (R02269, EC 3.5.2.2). Catalysed by dihydropyrimidinase: SU86_007760.

This pathway is Pantothenate and CoA biosynthesis - Candidatus Nitrosotenuis cloacae.
KEGG pathway tah00770
Class: Metabolism > Metabolism of cofactors and vitamins

## Modules complete in this genome
  Valine/isoleucine biosynthesis, pyruvate => valine / 2-oxobutanoate => isoleucine (M00019)
